One subsystem of EMBL GEMs Bacillus horneckiae FJAT 2351, a genome-scale metabolic model of Bacillus horneckiae FJAT 2351: 11 reactions and 7 genes.
The model file names no subsystems; reactions are grouped by the subsystem or pathway that their identifiers have in BiGG, VMH, KEGG or MetaCyc, so a group may be only a fragment of its pathway.

- H2O + Two disacharide linked murein units, pentapeptide crosslinked tetrapeptide (A2pm->D-ala) (middle of chain) => Two linked disacharide pentapeptide and tetrapeptide murein units (uncrosslinked, middle of chain) in the periplasm. Murein D,D-endopeptidase (murein5px4p) (periplasm), encoded by WP_066394310.1.
- H2O + Three disacharide linked murein units (tetrapeptide crosslinked tetrapeptide (A2pm->D-ala) & tetrapeptide corsslinked tetrapeptide (A2pm->D-ala)) (middle of chain) => Three disacharide linked murein units (tetrapeptide crosslinked tetrapeptide (A2pm->D-ala), one uncrosslinked tetrapaptide) (middle of chain) in the periplasm. Murein D,D-endopeptidase (murein4px4px4p) (periplasm), encoded by WP_066394310.1.
- Three disacharide linked murein units (tetrapeptide crosslinked tetrapeptide (A2pm->D-ala), one uncrosslinked tetrapaptide) (middle of chain) => N-Acetyl-D-glucosamine(anhydrous)N-Acetylmuramyl-tetrapeptide + Two disacharide linked murein units, tetrapeptide corsslinked tetrapeptide (A2pm->D-ala) (middle of chain) in the periplasm. Murein lytic transglycosylase (murein4px4p4p) (periplasm), encoded by WP_066392850.1.
- N-Acetyl-D-glucosamine(anhydrous)N-Acetylmuramyl-tetrapeptide + H2O => D-Alanine + N-Acetyl-D-glucosamine(anhydrous)N-Acetylmuramyl-tripeptide in the periplasm. N-Acetyl-D-glucosamine(anhydrous)N-Acetylmuramyl-tetrapeptide L,D-carboxypeptidase (periplasmic), no gene assigned.
- N-Acetyl-D-glucosamine(anhydrous)N-Acetylmuramyl-tripeptide + H2O => L-alanine-D-glutamate-meso-2,6-diaminoheptanedioate + N-Acetyl-D-glucosamine(anhydrous)N-Acetylmuramic acid in the periplasm. N-Acetyl-D-glucosamine(anhydrous)N-Acetylmuramyl-tripeptide amidase (periplasm), no gene assigned.
- H2O + Two disacharide linked murein units, tetrapeptide corsslinked tetrapeptide (A2pm->D-ala) (middle of chain) => Two linked disacharide tetrapeptide murein units (uncrosslinked, middle of chain) in the periplasm. Murein D,D-endopeptidase (murein4px4p) (periplasm), encoded by WP_066394310.1.
- Two linked disacharide tetrapeptide murein units (uncrosslinked, middle of chain) => 2 N-Acetyl-D-glucosamine(anhydrous)N-Acetylmuramyl-tetrapeptide in the periplasm. Murein lytic transglycosylase (murein4p4p) (periplasm), encoded by WP_066392850.1.
- H2O + Two disacharide linked murein units, tripeptide crosslinked tripeptide (A2pm->A2pm) (middle of chain) => Two linked disacharide tripeptide murein units (uncrosslinked, middle of chain) in the periplasm. Murein L,D-endopeptidase (murein3px3p) (periplasm), encoded by WP_066393693.1 or WP_066396368.1 or WP_066396787.1 or WP_066398821.1 or WP_083954049.1.
- Two linked disacharide tripeptide murein units (uncrosslinked, middle of chain) => 2 N-Acetyl-D-glucosamine(anhydrous)N-Acetylmuramyl-tripeptide in the periplasm. Murein lytic transglycosylase (murein3p3p) (periplasm), encoded by WP_066392850.1.
- H2O + Two disacharide linked murein units, pentapeptide corsslinked tripeptide (A2pm->A2pm) (middle of chain) => Two linked disacharide pentapeptide and tripeptide murein units (uncrosslinked, middle of chain) in the periplasm. Murein L,D-endopeptidase (murein5px3p) (periplasm), encoded by WP_066393693.1 or WP_066396368.1 or WP_066396787.1 or WP_066398821.1 or WP_083954049.1.
- Two linked disacharide tetrapeptide and tripeptide murein units (uncrosslinked, middle of chain) => N-Acetyl-D-glucosamine(anhydrous)N-Acetylmuramyl-tripeptide + N-Acetyl-D-glucosamine(anhydrous)N-Acetylmuramyl-tetrapeptide in the periplasm. Murein lytic transglycosylase (murein4p3p) (periplasm), encoded by WP_066392850.1.

Genes: WP_066394310.1, WP_066393693.1, WP_066396368.1, WP_066396787.1, WP_066398821.1, WP_083954049.1, WP_066392850.1

Subsystem: Murein Recycling